Pathway: ABC transporters - Flavobacterium enshiense
KEGG pathway feh02010
Organism: Flavobacterium enshiense (Prokaryotes > Bacteria > Bacteroidota > Flavobacterium)
Genes are placed on KEGG's reference pathway by orthology. The organism may not use every step.
Class: Environmental Information Processing > Membrane transport

Interactions and regulation (reference wiring, genes placed by orthology):
- Orthophosphate is linked to the complex of pstB + pstA + pstC + LZF87_12045 [pstS] (relation type not given).
- Lipopolysaccharide is linked to the complex of LZF87_06545 [wzt] + LZF87_06540 [wzm] (relation type not given).
- Lipoprotein is linked to the complex of LZF87_08385 [lolD]/LZF87_11910 [lolD] + LZF87_04140 [lolC_E_F]/LZF87_05675 [lolC_E_F]/LZF87_11915 [lolC_E_F] (relation type not given).
- Lipopolysaccharide is linked to the complex of lptB/LZF87_04060 [lptB] + LZF87_14000 [lptG] + LZF87_09335 [lptF] (relation type not given).
- Phospholipid is linked to the complex of LZF87_05820 [mlaF]/LZF87_11470 [mlaF] + LZF87_05825 [mlaE]/LZF87_11465 [mlaE] + LZF87_10115 [mlaD]/LZF87_11475 [mlaD] (relation type not given).

Genes:
- LZF87_10115: MlaD family protein [K02067]
- LZF87_11475: MlaD family protein [K02067]
- LZF87_05825: ABC transporter permease [K02066]
- LZF87_11465: ABC transporter permease [K02066]
- LZF87_05820: ATP-binding cassette domain-containing protein [K02065]
- LZF87_11470: ATP-binding cassette domain-containing protein [K02065]
- LZF87_12045: PstS family phosphate ABC transporter substrate-binding protein [K02040]
- pstC (LZF87_12040): phosphate ABC transporter permease subunit PstC [K02037]
- pstA (LZF87_12035): phosphate ABC transporter permease PstA [K02038]
- pstB (LZF87_12030): phosphate ABC transporter ATP-binding protein PstB [K02036; EC 7.3.2.1]
- LZF87_06540: ABC transporter permease [K09690]
- LZF87_06545: polysaccharide ABC transporter ATP-binding protein [K09691; EC 7.5.2.14]
- LZF87_04140: ABC transporter permease [K09808]
- LZF87_05675: FtsX-like permease family protein [K09808]
- LZF87_11915: ABC transporter permease [K09808]
- LZF87_08385: ABC transporter ATP-binding protein [K09810; EC 7.6.2.-]
- LZF87_11910: ABC transporter ATP-binding protein [K09810; EC 7.6.2.-]
- LZF87_09335: LptF/LptG family permease [K07091]
- LZF87_14000: LptF/LptG family permease [K11720]
- LZF87_04060: ABC transporter ATP-binding protein [K06861; EC 7.5.2.5]
- lptB (LZF87_06710): LPS export ABC transporter ATP-binding protein [K06861; EC 7.5.2.5]
- LZF87_04725: permease-like cell division protein FtsX [K09811]
- LZF87_07935: ATP-binding cassette domain-containing protein [K09812]
- LZF87_14375: ABC transporter ATP-binding protein/permease [K11085; EC 7.5.2.6]
- LZF87_13350: ABC transporter ATP-binding protein/permease [K18889]
- LZF87_11445: ABC transporter ATP-binding protein/permease [K18890]
